MapMan bin: Solute transport > carrier-mediated transport > BART superfamily > BASS family > 2-keto acid transporter (BAT)
Species: Carica papaya
Database: MapMan bin assignment (PLAZA 5.0)
Identifier: 24.2.5.1.1
Parent bin: Solute transport > carrier-mediated transport > BART superfamily > BASS family

Genes assigned to this bin (5):
Cpa.g.sc113.50, Cpa.g.sc1720.1, Cpa.g.sc29.61, Cpa.g.sc682.5, Cpa.g.sc8.67
